A KEGG organism pathway
Organism: Moschus berezovskii (Chinese forest musk deer) (Eukaryotes > Animals > Mammals > Artiodactyla)
Projected from a reference pathway through KEGG orthologs, so not all of it need apply to this organism.

Genes:
FUT8 (129563281): alpha-(1,6)-fucosyltransferase isoform X1 [K00717; EC 2.4.1.68]
B3GNT2 (129539570): N-acetyllactosaminide beta-1,3-N-acetylglucosaminyltransferase 2 [K00741; EC 2.4.1.149]
ST3GAL1 (129560496): CMP-N-acetylneuraminate-beta-galactosamide- alpha-2,3-sialyltransferase 1 [K00780; EC 2.4.3.2, 2.4.3.4]
CHST1 (129554784): carbohydrate sulfotransferase 1 [K01022; EC 2.8.2.21]
ST3GAL2 (129547279): CMP-N-acetylneuraminate-beta-galactosamide- alpha-2,3-sialyltransferase 2 [K03368; EC 2.4.3.2, 2.4.3.4]
CHST2 (129546866): carbohydrate 6-sulfotransferase 2 [K04745; EC 2.8.2.-]
CHST4 (129546932): carbohydrate 6-sulfotransferase 4 [K04746; EC 2.8.2.-]
B4GALT1 (129556931): beta-1,4-galactosyltransferase 1 [K07966; EC 2.4.1.22, 2.4.1.90, 2.4.1.38, 2.4.1.-]
B4GALT2 (129540710): beta-1,4-galactosyltransferase 2 isoform X1 [K07967; EC 2.4.1.22, 2.4.1.90, 2.4.1.38, 2.4.1.-]
B4GALT3 (129540816): beta-1,4-galactosyltransferase 3 isoform X1 [K07968; EC 2.4.1.90, 2.4.1.38, 2.4.1.-]
B4GALT4 (129560034): beta-1,4-galactosyltransferase 4 [K07969; EC 2.4.1.90, 2.4.1.275, 2.4.1.-]
B3GNT7 (129537885): beta-1,3-N-acetylglucosaminyltransferase 7 [K09664; EC 2.4.1.-]
CHST6 (129547256): carbohydrate 6-sulfotransferase 6 [K09671; EC 2.8.2.-]

The pathway described above: Glycosaminoglycan biosynthesis - keratan sulfate - Moschus berezovskii (Chinese forest musk deer)
KEGG pathway mbez00533
Class: Metabolism > Glycan biosynthesis and metabolism

Keratan sulfate (KS) is a glycosaminoglycan with the basic disaccharide unit of N-acetyllactosamine, Gal(b1-4)GlcNAc(b1-3), with sulfate esters at C-6 of GlcNAc and Gal residues. There are two types of KS distinguished by the protein linkage: type I for N-linked via the N-glycan core structure and type II for O-linked via the O-glycan core 2 structure.
